RNA biosynthesis > RNA polymerase II-dependent transcription > transcription co-activation > SAGA complex > DUB histone deubiquitinating module > component SGF11
Lactuca sativa, MapMan bin assignment (PLAZA 5.0)

Identifier: 15.3.4.3.2.1
Parent bin: RNA biosynthesis > RNA polymerase II-dependent transcription > transcription co-activation > SAGA complex > DUB histone deubiquitinating module

Genes assigned to this bin (1):
- Lsat_1_v5_gn_5_173181
